AGORA2 Prevotella multisaccharivorax DSM 17128: Methionine and cysteine metabolism
Organism: Prevotella multisaccharivorax DSM 17128
17 reactions and 17 genes.
Reactions are grouped by the subsystem they have in other AGORA2 strains.

- 5 Methyltetrahydropteroyltri L glutamate + S-Adenosyl-L-homocysteine + H+ <=> S-Adenosyl-L-methionine + Tetrahydropteroyltri L glutamate in the cytoplasm. Methyltransferase (EC 2.1.1.-), encoded by PREMU_RS06800.
- S-Adenosyl-L-homocysteine + H2O <=> Adenine + S-Ribosyl-L-homocysteine in the cytoplasm. S-adenosylhomocysteine nucleosidase reversible (EC 3.2.2.9), encoded by PREMU_RS06635 and PREMU_RS06635.
- S-Ribosyl-L-homocysteine => 4,5-dihydroxy-2,3-pentanedione + L-homocysteine in the cytoplasm. S-ribosylhomocysteine cleavage enzyme (EC 4.4.1.21), encoded by PREMU_RS06630.
- O-Acetyl-L-homoserine + Reduced thioredoxin + thiosulfate(2-) <=> Acetate + H+ + L-homocysteine + Sulfite + Oxidized thioredoxin in the cytoplasm. O-Acetyl-L-homoserine acetate-lyase (EC 2.5.1.49), encoded by PREMU_RS13360 or PREMU_RS04860.
- O-Acetyl-L-serine + Reduced thioredoxin + thiosulfate(2-) <=> Acetate + L-cysteine + H+ + Sulfite + Oxidized thioredoxin in the cytoplasm. cysteine synthase (Thiosulfate) (EC 2.5.1.47), encoded by PREMU_RS04855.
- L-cysteine + H2O => Hydrogen sulfide + Ammonium + Pyruvate in the cytoplasm. Cysteine Desulfhydrase (EC 4.4.1.1), encoded by PREMU_RS00630 or PREMU_RS13355.
- O-Acetyl-L-homoserine + Hydrogen sulfide => Acetate + H+ + L-homocysteine in the cytoplasm. O-acetylhomoserine (thiol)-lyase (EC 2.5.1.49), encoded by PREMU_RS04860 or PREMU_RS13360.
- 5-Methyltetrahydrofolate + L-homocysteine <=> H+ + L-methionine + 5,6,7,8-Tetrahydrofolate in the cytoplasm. 5-MethyltetrahydrofolateL-homocysteine S-methyltransferase (EC 2.1.1.13), encoded by PREMU_RS13730 or PREMU_RS13530.
- ATP + H2O + L-methionine => S-Adenosyl-L-methionine + phosphate + Diphosphate in the cytoplasm. Methionine Adenosyltransferase (EC 2.5.1.6), encoded by PREMU_RS03830.
- L-Methionine Sulfoxide + Reduced thioredoxin <=> H2O + L-methionine + Oxidized thioredoxin in the cytoplasm. L-methionine-S-oxide reductase, reversible (EC 1.8.4.13, 1.8.4.14), encoded by PREMU_RS09755.
- 5 Methyltetrahydropteroyltri L glutamate + L-homocysteine => L-methionine + Tetrahydropteroyltri L glutamate in the cytoplasm. 5 methyltetrahydropteroyltriglutamate homocysteine S methyltransferase (EC 2.1.1.14), encoded by PREMU_RS06800.
- O-Acetyl-L-serine + Hydrogen sulfide => Acetate + L-cysteine + H+ in the cytoplasm. cysteine synthase (EC 2.5.1.47), encoded by PREMU_RS04855.
- Hydrogen sulfide + O-Succinyl-L-homoserine => H+ + L-homocysteine + Succinate in the cytoplasm. O-succinylhomoserine lyase (H2S), irreversible (EC 4.2.99.9), encoded by PREMU_RS13360 or PREMU_RS04860.
- L-cystathionine + H2O => L-homocysteine + Ammonium + Pyruvate in the cytoplasm. cystathionine b-lyase (EC 4.4.1.8), encoded by PREMU_RS13355 or PREMU_RS00630.
- L-homoserine + Succinyl-CoA => CoA + O-Succinyl-L-homoserine in the cytoplasm. homoserine O-succinyltransferase (EC 2.3.1.46), encoded by PREMU_RS08395.
- Acetyl-CoA + L-serine => O-Acetyl-L-serine + CoA in the cytoplasm. Serine acetyltransferase (EC 2.3.1.30), encoded by PREMU_RS11185 or PREMU_RS14350 or PREMU_RS11770.
- L-serine => Ammonium + Pyruvate in the cytoplasm. L-Serine Ammonia-Lyase Ec:4.3.1.17, encoded by PREMU_RS08835 and PREMU_RS08835.

Genes: PREMU_RS06800, PREMU_RS06635, PREMU_RS04860, PREMU_RS13360, PREMU_RS00630, PREMU_RS13355, PREMU_RS04855, PREMU_RS08395, PREMU_RS03830, PREMU_RS09755, PREMU_RS13730, PREMU_RS13530, PREMU_RS06630, PREMU_RS11185, PREMU_RS14350, PREMU_RS11770, PREMU_RS08835